# Pinene, camphor and geraniol degradation - Bacillus siamensis
KEGG pathway bsia00907
Organism: Bacillus siamensis (Prokaryotes > Bacteria > Bacilli > Bacillus)
Derived from the reference map by orthology, which does not show that the pathway is active here.
Class: Metabolism > Metabolism of terpenoids and polyketides

Reactions:
  3-Hydroxy-3-(4-methylpent-3-en-1-yl)glutaryl-CoA => 7-Methyl-3-oxo-6-octenoyl-CoA. 3-Hydroxy-3-(4-methylpent-3-en-1-yl)glutaryl-CoA <=> 7-Methyl-3-oxo-6-octenoyl-CoA + Acetate (R08090, EC 4.1.3.4). Catalysed by hydroxymethylglutaryl-CoA lyase: CWD84_11820.
  7-Methyl-3-oxo-6-octenoyl-CoA => 5-Methylhex-4-enoyl-CoA. 7-Methyl-3-oxo-6-octenoyl-CoA + CoA <=> 5-Methylhex-4-enoyl-CoA + Acetyl-CoA (R08091, EC 2.3.1.16). Catalysed by acetyl-CoA acyltransferase: CWD84_04145.
  5-Methyl-3-oxo-4-hexenoyl-CoA => 3-Methylcrotonyl-CoA. 5-Methyl-3-oxo-4-hexenoyl-CoA + CoA <=> 3-Methylcrotonyl-CoA + Acetyl-CoA (R08095, EC 2.3.1.16). Catalysed by acetyl-CoA acyltransferase: CWD84_04145.

Compounds on the reference map, across all species:
Acetyl-CoA; 2-Methylpropanoyl-CoA; (+)-Camphor; (-)-Camphor; 3-(4-Methylpent-3-en-1-yl)pent-2-enedioyl-CoA; Geranial; Geraniol; Geranoyl-CoA; alpha-Pinene-oxide; 5-Oxo-1,2-campholide; (+)-Bornane-2,5-dione; 3-Methylcrotonyl-CoA; (+)-exo-5-Hydroxycamphor; (Z)-2-Methyl-5-isopropylhexa-2,5-dienal; 3-Hydroxy-3-(4-methylpent-3-en-1-yl)glutaryl-CoA; [(1R)-2,2,3-Trimethyl-5-oxocyclopent-3-enyl]acetyl-CoA; cis-Citral; (R)-(+)-Citronellal; beta-Citronellol; Nerol; alpha-Pinene; Pinocarvone; (S)-(-)-Citronellal; (-)-Citronellol; Myrtenol; Myrtenal; Myrtenic acid; Pinocarveol; trans-2-Methyl-5-isopropylhexa-2,5-dienal; trans-2-Methyl-5-isopropylhexa-2,5-dienoic acid; cis-2-Methyl-5-isopropylhexa-2,5-dienoic acid; trans-2-Methyl-5-isopropylhexa-2,5-dienoyl-CoA; cis-2-Methyl-5-isopropylhexa-2,5-dienoyl-CoA; 3-Hydroxy-2,6-dimethyl-5-methylene-heptanoyl-CoA; 2,6-Dimethyl-5-methylene-3-oxo-heptanoyl-CoA; 3-Isopropylbut-3-enoyl-CoA; 3-Isopropyl-3-butenoic acid; Geranic acid; Citronellate; Citronellyl-CoA; trans-Geranyl-CoA; 7-Methyl-3-oxo-6-octenoyl-CoA; (2E)-5-Methylhexa-2,4-dienoyl-CoA; 3-Hydroxy-5-methylhex-4-enoyl-CoA; 5-Methylhex-4-enoyl-CoA; 5-Methyl-3-oxo-4-hexenoyl-CoA; [(1R)-2,2,3-Trimethyl-5-oxocyclopent-3-enyl]acetate; Bornane-2,6-dione; [(2R)-3,3,4-Trimethyl-6-oxo-3,6-dihydro-1H-pyran-2-yl]acetyl-CoA; (+)-6-exo-Hydroxycamphor; (+)-6-endo-Hydroxycamphor; [(1S)-4-Hydroxy-2,2,3-trimethylcyclopent-3-enyl]acetate; (-)-Bornane-2,5-dione; (-)-5-Oxo-1,2-campholide; (-)-3-exo-Hydroxycamphor

Related pathways:
  Valine, leucine and isoleucine degradation
